Organism: Ethanoligenens harbinense YUAN-3. Proteins placed by automatic annotation (unreviewed entries).

Sub-pathway: L-histidine from 5-phospho-alpha-D-ribose 1-diphosphate
Step 1 of 9: ATP phosphoribosyltransferase (EC 2.4.2.17). Genes: hisG (Ethha_1441, E6U7F5)
  1-(5-phospho-beta-D-ribosyl)-ATP + diphosphate = 5-phospho-alpha-D-ribose 1-diphosphate + ATP [RHEA:18473]
Step 2 of 9: phosphoribosyl-ATP diphosphatase (EC 3.6.1.31). Genes: hisE (Ethha_1433, E6U703)
  1-(5-phospho-beta-D-ribosyl)-ATP + H2O = 1-(5-phospho-beta-D-ribosyl)-5'-AMP + diphosphate + H(+) [RHEA:22828]
Step 3 of 9: phosphoribosyl-AMP cyclohydrolase (EC 3.5.4.19); phosphoribosyl-ATP diphosphatase (EC 3.6.1.31). Genes: hisI (Ethha_1434, E6U704)
  1-(5-phospho-beta-D-ribosyl)-5'-AMP + H2O = 1-(5-phospho-beta-D-ribosyl)-5-[(5-phospho-beta-D-ribosylamino)methylideneamino]imidazole-4-carboxamide [RHEA:20049]
  1-(5-phospho-beta-D-ribosyl)-ATP + H2O = 1-(5-phospho-beta-D-ribosyl)-5'-AMP + diphosphate + H(+) [RHEA:22828]
Step 4 of 9: 1-(5-phosphoribosyl)-5-[(5-phosphoribosylamino)methylideneamino]imidazole-4-carboxamide isomerase (EC 5.3.1.16). Genes: hisA (Ethha_1436, E6U706)
  1-(5-phospho-beta-D-ribosyl)-5-[(5-phospho-beta-D-ribosylamino)methylideneamino]imidazole-4-carboxamide = 5-[(5-phospho-1-deoxy-D-ribulos-1-ylimino)methylamino]-1-(5-phospho-beta-D-ribosyl)imidazole-4-carboxamide [RHEA:15469]
Step 5 of 9: imidazole glycerol-phosphate synthase (EC 4.3.2.10). Genes: hisF (Ethha_1435, E6U705)
  5-[(5-phospho-1-deoxy-D-ribulos-1-ylimino)methylamino]-1-(5-phospho-beta-D-ribosyl)imidazole-4-carboxamide + L-glutamine = D-erythro-1-(imidazol-4-yl)glycerol 3-phosphate + 5-amino-1-(5-phospho-beta-D-ribosyl)imidazole-4-carboxamide + L-glutamate + H(+) [RHEA:24793]
Step 5 of 9: imidazole glycerol-phosphate synthase (EC 4.3.2.10); glutaminase (EC 3.5.1.2). Genes: hisH (Ethha_1437, E6U707)
  5-[(5-phospho-1-deoxy-D-ribulos-1-ylimino)methylamino]-1-(5-phospho-beta-D-ribosyl)imidazole-4-carboxamide + L-glutamine = D-erythro-1-(imidazol-4-yl)glycerol 3-phosphate + 5-amino-1-(5-phospho-beta-D-ribosyl)imidazole-4-carboxamide + L-glutamate + H(+) [RHEA:24793]
  L-glutamine + H2O = L-glutamate + NH4(+) [RHEA:15889]
Step 6 of 9: imidazoleglycerol-phosphate dehydratase (EC 4.2.1.19). Genes: hisB (Ethha_1438, E6U708)
  D-erythro-1-(imidazol-4-yl)glycerol 3-phosphate = 3-(imidazol-4-yl)-2-oxopropyl phosphate + H2O [RHEA:11040]
Step 7 of 9: histidinol-phosphate transaminase (EC 2.6.1.9). Genes: hisC (Ethha_2246, E6U4F3), hisC (Ethha_2692, E6U7R2)
  L-histidinol phosphate + 2-oxoglutarate = 3-(imidazol-4-yl)-2-oxopropyl phosphate + L-glutamate [RHEA:23744]
Step 8 of 9: histidinol-phosphatase (EC 3.1.3.15). Genes: Ethha_2011 (E6U357)
  L-histidinol phosphate + H2O = L-histidinol + phosphate [RHEA:14465]
Step 9 of 9: histidinol dehydrogenase (EC 1.1.1.23). Genes: hisD (Ethha_1440, E6U7F4)
  L-histidinol + 2 NAD(+) + H2O = L-histidine + 2 NADH + 3 H(+) [RHEA:20641]

Not placed at a step:
Other members. Genes: hisZ (Ethha_1442, E6U7F6)

Pathway: L-histidine biosynthesis (amino-acid biosynthesis) in Ethanoligenens harbinense YUAN-3.
